A KEGG organism pathway
Organism: Punctularia strigosozonata (Eukaryotes > Fungi > Basidiomycetes > Agaricomycetes)
Projected from a reference pathway through KEGG orthologs, so not all of it need apply to this organism.

[Interactions and regulation (reference wiring, genes placed by orthology)]
PUNSTDRAFT_106529 [CSNK1]/PUNSTDRAFT_75399 [CSNK1]/PUNSTDRAFT_53588 [CSNK1] inhibits PUNSTDRAFT_91224 [STE3] group (PUNSTDRAFT_91224 [STE3], PUNSTDRAFT_54597 [STE3], PUNSTDRAFT_91247 [STE3], PUNSTDRAFT_106664 [STE3], PUNSTDRAFT_106669 [STE3], PUNSTDRAFT_137177 [STE3]) by phosphorylation.
PUNSTDRAFT_91224 [STE3] group activates PUNSTDRAFT_55150 [GPA1]/PUNSTDRAFT_52477 [GPA1]/PUNSTDRAFT_58507 [GPA1].
PUNSTDRAFT_55150 [GPA1]/PUNSTDRAFT_52477 [GPA1]/PUNSTDRAFT_58507 [GPA1] dissociates from the complex of PUNSTDRAFT_53575 [GNG]/PUNSTDRAFT_89346 [GNG] + PUNSTDRAFT_130030 [GNB1].
The complex of PUNSTDRAFT_53575 [GNG]/PUNSTDRAFT_89346 [GNG] + PUNSTDRAFT_130030 [GNB1] activates the complex of PUNSTDRAFT_43908 [PAK1] + PUNSTDRAFT_109351 [CLA4]/PUNSTDRAFT_115814 [CLA4].
PUNSTDRAFT_135581 [NEDD4] inhibits PUNSTDRAFT_91224 [STE3] group by ubiquitination.
PUNSTDRAFT_142736 [SST2] inhibits PUNSTDRAFT_55150 [GPA1]/PUNSTDRAFT_52477 [GPA1]/PUNSTDRAFT_58507 [GPA1].
PUNSTDRAFT_141925 [RGA1_2] inhibits PUNSTDRAFT_114321 [CDC42].
PUNSTDRAFT_114321 [CDC42] activates the complex of PUNSTDRAFT_43908 [PAK1] + PUNSTDRAFT_109351 [CLA4]/PUNSTDRAFT_115814 [CLA4].
PUNSTDRAFT_142411 [BEM1] binds PUNSTDRAFT_114321 [CDC42], the complex of PUNSTDRAFT_43908 [PAK1] + PUNSTDRAFT_109351 [CLA4]/PUNSTDRAFT_115814 [CLA4] and PUNSTDRAFT_99164 [CDC24].
PUNSTDRAFT_99164 [CDC24] activates PUNSTDRAFT_114321 [CDC42].
PUNSTDRAFT_43908 [PAK1] activates PUNSTDRAFT_114782 [STE11] by phosphorylation.
PUNSTDRAFT_114782 [STE11] activates PUNSTDRAFT_82210 [STE7] by phosphorylation.
PUNSTDRAFT_82210 [STE7] activates PUNSTDRAFT_126572 [ERK]/PUNSTDRAFT_48994 [ERK]/PUNSTDRAFT_52770 [ERK] by phosphorylation.
PUNSTDRAFT_126572 [ERK]/PUNSTDRAFT_48994 [ERK]/PUNSTDRAFT_52770 [ERK] activates PUNSTDRAFT_137191 [STE12] by phosphorylation.
PUNSTDRAFT_137191 [STE12] binds PUNSTDRAFT_130659 [MCM1].
PUNSTDRAFT_139116 [STE50]/PUNSTDRAFT_108564 [STE50] binds PUNSTDRAFT_114782 [STE11].
PUNSTDRAFT_78857 [PTP2_3] inhibits PUNSTDRAFT_126572 [ERK]/PUNSTDRAFT_48994 [ERK]/PUNSTDRAFT_52770 [ERK] by dephosphorylation.
PUNSTDRAFT_59759 [MSG5] inhibits PUNSTDRAFT_126572 [ERK]/PUNSTDRAFT_48994 [ERK]/PUNSTDRAFT_52770 [ERK] by dephosphorylation.
PUNSTDRAFT_42899 [PDPK1] activates PUNSTDRAFT_82249 [PRKCA] by phosphorylation.
PUNSTDRAFT_107696 [ROM1_2]/PUNSTDRAFT_101472 [ROM1_2]/PUNSTDRAFT_73364 [ROM1_2] activates PUNSTDRAFT_140978 [RHOA].
PUNSTDRAFT_140978 [RHOA] activates PUNSTDRAFT_82249 [PRKCA].
PUNSTDRAFT_105718 [BEM2] inhibits PUNSTDRAFT_140978 [RHOA].
PUNSTDRAFT_66308 [SAC7] inhibits PUNSTDRAFT_140978 [RHOA].
PUNSTDRAFT_144355 [RLM1]/PUNSTDRAFT_127841 [RLM1] induces expression of PUNSTDRAFT_118018 [1,3-beta-glucan synthase]/PUNSTDRAFT_71276 [1,3-beta-glucan synthase].
PUNSTDRAFT_51813 [PAF1] induces expression of PUNSTDRAFT_118018 [1,3-beta-glucan synthase]/PUNSTDRAFT_71276 [1,3-beta-glucan synthase].
PUNSTDRAFT_144517 [MIH1] activates the complex of PUNSTDRAFT_146423 [CDC28] + PUNSTDRAFT_93743 [CLB2]/PUNSTDRAFT_102332 [CLB2] by dephosphorylation.
PUNSTDRAFT_110019 [SHO1] activates PUNSTDRAFT_114321 [CDC42].
PUNSTDRAFT_110019 [SHO1] binds PUNSTDRAFT_114782 [STE11], PUNSTDRAFT_139116 [STE50]/PUNSTDRAFT_108564 [STE50] and PUNSTDRAFT_62147 [PBS2].
PUNSTDRAFT_114321 [CDC42] activates the complex of PUNSTDRAFT_109351 [CLA4]/PUNSTDRAFT_115814 [CLA4] + PUNSTDRAFT_43908 [PAK1].
PUNSTDRAFT_114321 [CDC42] binds PUNSTDRAFT_139116 [STE50]/PUNSTDRAFT_108564 [STE50].
The complex of PUNSTDRAFT_109351 [CLA4]/PUNSTDRAFT_115814 [CLA4] + PUNSTDRAFT_43908 [PAK1] activates PUNSTDRAFT_114782 [STE11] by phosphorylation.
PUNSTDRAFT_114782 [STE11] activates PUNSTDRAFT_62147 [PBS2] by phosphorylation.
PUNSTDRAFT_62147 [PBS2] activates PUNSTDRAFT_95932 [P38] by phosphorylation.
PUNSTDRAFT_95932 [P38] inhibits PUNSTDRAFT_99733 [SKO1] and PUNSTDRAFT_146143 [PRMT5] by phosphorylation.
PUNSTDRAFT_99733 [SKO1] activates the complex of PUNSTDRAFT_56298 [SSN6] + PUNSTDRAFT_114071 [TUP1].
PUNSTDRAFT_146143 [PRMT5] inhibits PUNSTDRAFT_131444 [SWE1].
PUNSTDRAFT_131444 [SWE1] inhibits the complex of PUNSTDRAFT_146423 [CDC28] + PUNSTDRAFT_93743 [CLB2]/PUNSTDRAFT_102332 [CLB2] by phosphorylation.
PUNSTDRAFT_130603 [YPD1]/PUNSTDRAFT_72312 [YPD1] inhibits PUNSTDRAFT_119292 [SSK1] by phosphorylation.
PUNSTDRAFT_119292 [SSK1] activates PUNSTDRAFT_48388 [SSK2] by phosphorylation.
PUNSTDRAFT_48388 [SSK2] activates PUNSTDRAFT_62147 [PBS2] by phosphorylation.
PUNSTDRAFT_110984 [PTC1] group (PUNSTDRAFT_110984 [PTC1], PUNSTDRAFT_125108 [PTC1], PUNSTDRAFT_141820 [PTC1], PUNSTDRAFT_43866 [PTC1]) inhibits PUNSTDRAFT_95932 [P38] by dephosphorylation.
PUNSTDRAFT_78857 [PTP2_3] inhibits PUNSTDRAFT_95932 [P38] by dephosphorylation.
PUNSTDRAFT_110019 [SHO1] activates PUNSTDRAFT_99164 [CDC24].
PUNSTDRAFT_114321 [CDC42] activates PUNSTDRAFT_43908 [PAK1] and PUNSTDRAFT_65457 [YWHAE].
PUNSTDRAFT_65457 [YWHAE] activates PUNSTDRAFT_43908 [PAK1].
PUNSTDRAFT_139116 [STE50]/PUNSTDRAFT_108564 [STE50] activates PUNSTDRAFT_114782 [STE11].

[Genes]
PUNSTDRAFT_91224: STE3-domain-containing protein [K04627]
PUNSTDRAFT_54597: STE3-domain-containing protein [K04627]
PUNSTDRAFT_91247: STE3-domain-containing protein [K04627]
PUNSTDRAFT_106664: STE3-domain-containing protein [K04627]
PUNSTDRAFT_106669: STE3-domain-containing protein [K04627]
PUNSTDRAFT_137177: hypothetical protein [K04627]
PUNSTDRAFT_106529: kinase-like protein [K02218; EC 2.7.11.1]
PUNSTDRAFT_75399: kinase-like protein [K02218; EC 2.7.11.1]
PUNSTDRAFT_53588: kinase-like protein [K02218; EC 2.7.11.1]
PUNSTDRAFT_135581: HECT-domain-containing protein [K10591; EC 2.3.2.26]
PUNSTDRAFT_55150: G-alpha-domain-containing protein [K19860]
PUNSTDRAFT_52477: G-alpha-domain-containing protein [K19860]
PUNSTDRAFT_58507: G-alpha-domain-containing protein [K19860]
PUNSTDRAFT_130030: guanine nucleotide binding protein beta subunit [K04536]
PUNSTDRAFT_53575: G-protein gamma subunit [K07973]
PUNSTDRAFT_89346: G-protein gamma subunit [K07973]
PUNSTDRAFT_142736: regulator of G protein signaling [K19838]
PUNSTDRAFT_99164: hypothetical protein [K11236]
PUNSTDRAFT_114321: cell division control protein 42 [K04393]
PUNSTDRAFT_141925: RhoGAP-domain-containing protein [K19839]
PUNSTDRAFT_142411: hypothetical protein [K11237]
PUNSTDRAFT_43908: Pkinase-domain-containing protein [K04409; EC 2.7.11.1]
PUNSTDRAFT_109351: Pkinase-domain-containing protein [K19833; EC 2.7.11.1]
PUNSTDRAFT_115814: kinase-like protein [K19833; EC 2.7.11.1]
PUNSTDRAFT_114782: Pkinase-domain-containing protein [K11228; EC 2.7.11.25]
PUNSTDRAFT_139116: hypothetical protein [K19841]
PUNSTDRAFT_108564: hypothetical protein [K19841]
PUNSTDRAFT_82210: Pkinase-domain-containing protein [K11226; EC 2.7.12.2]
PUNSTDRAFT_126572: mitogen activated protein kinase-like protein [K04371; EC 2.7.11.24]
PUNSTDRAFT_48994: Pkinase-domain-containing protein [K04371; EC 2.7.11.24]
PUNSTDRAFT_52770: CMGC/MAPK protein kinase [K04371; EC 2.7.11.24]
PUNSTDRAFT_78857: hypothetical protein [K19806; EC 3.1.3.48]
PUNSTDRAFT_59759: hypothetical protein [K11240; EC 3.1.3.48]
PUNSTDRAFT_137191: STE-domain-containing protein [K11215]
PUNSTDRAFT_130659: SRF-TF-domain-containing protein [K12412]
PUNSTDRAFT_146423: Pkinase-domain-containing protein [K04563; EC 2.7.11.22]
PUNSTDRAFT_107696: Dbl domain-containing protein [K19842]
PUNSTDRAFT_101472: CNH-domain-containing protein [K19842]
PUNSTDRAFT_73364: Dbl domain-containing protein [K19842]
PUNSTDRAFT_71064: hypothetical protein [K00888; EC 2.7.1.67]
PUNSTDRAFT_140978: hypothetical protein [K04513]
PUNSTDRAFT_105718: hypothetical protein [K19844]
PUNSTDRAFT_66308: Rho GTPase activation protein [K19845]
PUNSTDRAFT_82249: hypothetical protein [K02677; EC 2.7.11.13]
PUNSTDRAFT_42899: kinase-like protein [K06276; EC 2.7.11.1]
PUNSTDRAFT_63321: kinase-like protein [K08294; EC 2.7.12.2]
PUNSTDRAFT_144355: hypothetical protein [K09265]
PUNSTDRAFT_127841: hypothetical protein [K09265]
PUNSTDRAFT_118018: 1,3-beta-glucan synthase [K00706; EC 2.4.1.34]
PUNSTDRAFT_71276: 1,3-beta-glucan synthase [K00706; EC 2.4.1.34]
PUNSTDRAFT_51813: hypothetical protein [K15174]
PUNSTDRAFT_144517: hypothetical protein [K02555; EC 3.1.3.48]
PUNSTDRAFT_93743: hypothetical protein [K23469]
PUNSTDRAFT_102332: A/B/D/E cyclin [K23469]
PUNSTDRAFT_110019: hypothetical protein [K11246]
PUNSTDRAFT_130603: histidine-phosphotransfer domain HPT domain-containing protein [K11232]
PUNSTDRAFT_72312: histidine phosphotransferase [K11232]
PUNSTDRAFT_119292: hypothetical protein [K11233]
PUNSTDRAFT_48388: hypothetical protein [K11230; EC 2.7.11.25]
PUNSTDRAFT_62147: MAP kinase [K11227; EC 2.7.12.2]
PUNSTDRAFT_95932: mitogen activated protein kinase [K04441; EC 2.7.11.24]
PUNSTDRAFT_110984: protein serine/threonine phosphatase 2C [K19704; EC 3.1.3.16]
PUNSTDRAFT_125108: PP2C-domain-containing protein [K19704; EC 3.1.3.16]
PUNSTDRAFT_141820: hypothetical protein [K19704; EC 3.1.3.16]
PUNSTDRAFT_43866: protein serine/threonine phosphatase 2C [K19704; EC 3.1.3.16]
PUNSTDRAFT_61758: catalase [K03781; EC 1.11.1.6]
PUNSTDRAFT_56843: catalase [K03781; EC 1.11.1.6]
PUNSTDRAFT_99733: hypothetical protein [K09051]
PUNSTDRAFT_56298: TPR-like protein [K06665]
PUNSTDRAFT_114071: WD40 repeat-like protein [K06666]
PUNSTDRAFT_146143: PRMT5-domain-containing protein [K02516; EC 2.1.1.320]
PUNSTDRAFT_131444: hypothetical protein [K03114; EC 2.7.11.1]
PUNSTDRAFT_65457: 14-3-3 1 protein [K06630]

This pathway is MAPK signaling pathway - yeast - Punctularia strigosozonata.
KEGG pathway psq04011
Class: Environmental Information Processing > Signal transduction
